A KEGG organism pathway
Organism: Halodesulfurarchaeum formicicum HTSR1 (Prokaryotes > Archaea > Methanobacteriota > Halodesulfurarchaeum)
The steps and any description are KEGG's general ones. This genome's genes are matched to them by orthology.

[Reactions]
L-Aspartate => 4-Phospho-L-aspartate. ATP + L-Aspartate <=> ADP + 4-Phospho-L-aspartate (R00480, EC 2.7.2.4). Catalysed by aspartate kinase: HTSR_0006.
Pyruvate + L-Aspartate 4-semialdehyde => (2S,4S)-4-Hydroxy-2,3,4,5-tetrahydrodipicolinate. L-Aspartate 4-semialdehyde + Pyruvate <=> (2S,4S)-4-Hydroxy-2,3,4,5-tetrahydrodipicolinate + H2O (R10147, EC 4.3.3.7). Catalysed by 4-hydroxy-tetrahydrodipicolinate synthase: dapA (HTSR_1329).
(2S,4S)-4-Hydroxy-2,3,4,5-tetrahydrodipicolinate => 2,3,4,5-Tetrahydrodipicolinate. 2,3,4,5-Tetrahydrodipicolinate + NAD+ + H2O <=> (2S,4S)-4-Hydroxy-2,3,4,5-tetrahydrodipicolinate + NADH + H+ (R04198, EC 1.17.1.8). Catalysed by 4-hydroxy-tetrahydrodipicolinate reductase: dapB (HTSR_1330).
(2S,4S)-4-Hydroxy-2,3,4,5-tetrahydrodipicolinate => 2,3,4,5-Tetrahydrodipicolinate. 2,3,4,5-Tetrahydrodipicolinate + NADP+ + H2O <=> (2S,4S)-4-Hydroxy-2,3,4,5-tetrahydrodipicolinate + NADPH + H+ (R04199, EC 1.17.1.8). Catalysed by 4-hydroxy-tetrahydrodipicolinate reductase: dapB.

[Other genes on the map]
asd (HTSR_0538): aspartate-semialdehyde dehydrogenase [K00133; EC 1.2.1.11]

This pathway is Monobactam biosynthesis - Halodesulfurarchaeum formicicum HTSR1.
KEGG pathway halh00261
Class: Metabolism > Biosynthesis of other secondary metabolites
